Inhibitors of metabolism in melanoma therapy
Organism: Rattus norvegicus. WikiPathways WP5609.
This pathway was inferred from Homo sapiens pathway WP5609.gpml (WP5609_r142302) with a 94.0% conversion rate.
Classified as: gluconeogenesis pathway; citric acid cycle pathway; glycolysis/gluconeogenesis pathway; melanoma pathway; glycolysis pathway; altered metabolic pathway

Key metabolic pathways in melanoma, glycolytic pathway, TCA cycle, glutamine metabolism, and oxidative phosphorylation, with potential therapeutic targets and inhibitors. Inhibitors targeting critical metabolic nodes are outlined in teal. 

This pathway is based on Figure 1 in Shen et al.

Steps of the pathway:
- Glucose -- Glucose (inhibited by 2-Deoxy-D-glucose; stimulated by Slc2a1)
- Glucose is converted to Glucose-6P
- Glucose-6P + NADP is converted to Pgls + NADPH (catalysed by G6PD)
- Glucose-6P is converted to Fructose 6P (dashed line)
- Fructose 6P is converted to Fructose 1,6-bisphosphate (catalysed by Pfkfb2)
- Fructose 1,6-bisphosphate is converted to P-enolpyruvate (dashed line)
- P-enolpyruvate is converted to Pyruvate (catalysed by (PKM1, PKM2, Pklr))
- Pyruvate -- Pyruvate
- Pyruvate is converted to Acetyl-CoA (catalysed by Pdha1l1:DLAT (Dlat-ps1):Dld complex)
- Acetyl-CoA leads to Citric acid
- Citric acid leads to Isocitric acid
- Isocitric acid leads to alpha-Ketoglutaric acid
- alpha-Ketoglutaric acid leads to succinyl-CoA
- succinyl-CoA leads to Succinate
- Succinate leads to Fumarate
- Fumarate leads to Malate
- Malate leads to Oxaloacetate
- Oxaloacetate leads to Acetyl-CoA
- (Braf, Raf1, Araf) leads to (Map2k1, Map2k2)
- (Braf, Raf1, Araf) inhibits Mitf
- (Map2k1, Map2k2) leads to (Mapk1, MAPK3)
- (Mapk1, MAPK3) leads to (Rps6ka3, Rps6ka2, Rps6ka1)
- (Rps6ka3, Rps6ka2, Rps6ka1) leads to Pfkfb2
- Mitf leads to Ppargc1a
- (AZD8055, AZD2014) inhibits Mtor:Rptor:Mlst8 complex
- Mtor:Rptor:Mlst8 complex leads to Ppargc1a
- (SR-18292, XCT790) inhibits Ppargc1a
- 2-AAPA inhibits Gsr
- MTyr-OANPs leads to L-Tyrosine
- L-Tyrosine is converted to L-DOPA
- L-DOPA is converted to Indole-5,6-quinone
- Indole-5,6-quinone inhibits (PKM1, PKM2, Pklr)
- (DET, DETD-35) catalyses Gpx4
- L-OOH is converted to L-OH (catalysed by Gpx4)
- AZD3965 inhibits Slc16a1
- DCA inhibits PDK
- PDK leads to Pdha1l1:DLAT (Dlat-ps1):Dld complex
- NAM is converted to NMN (catalysed by Nampt)
- NAM is converted to NAD
- NMN is converted to NAD
- Etomoxir inhibits Cpt1a
- (FK866, GMKX1778) inhibits Nampt
- Acetate is converted to Acetyl-CoA (catalysed by Acss1)
- FA-CoA is converted to Acetyl-CoA (catalysed by Cpt1a)
- Gamitrinib inhibits Trap1
- Glutamine -- Glutamine (stimulated by Slc1a5)
- Glutamine is converted to Glutamate (catalysed by Gls)
- Glutamate is converted to alpha-Ketoglutaric acid
- (BPTES, CB-839, L-DON) inhibits Gls
- (OPi, Phenformin) inhibits [Electron transport chain: OXPHOS system in mitochondria]
- Glutathione is converted to GSSG (catalysed by Gpx4)
- GSSG + NADPH is converted to Glutathione + NADP (catalysed by Gsr)
- Lactate <=> Pyruvate (catalysed by (LDHA, Ldhb))
- Lactate -- Lactate (stimulated by Slc16a3)
- Lactate -- Lactate (stimulated by Slc16a1)

Gene products (37): Gls, Mapk1, Rps6ka3, Trap1, Acss1, Slc1a5, Rps6ka2, Pgls, Gsr, Nampt, Slc16a1, Cpt1a, Slc16a3, PKM1, Ldha, Slc2a1, Ldhb, Pfkfb2, PKM2, Pklr, G6pd, Gpx4, Pdha1l1, Dlat-ps1, Dld, Rps6ka1, MAPK3, Braf, Raf1, Araf, Mitf, Map2k1, Map2k2, Ppargc1a, Mtor, Rptor, Mlst8

Small molecules: OPi (PubChem-compound 86711931), FK866 (PubChem-compound 6914657), SR-18292 (PubChem-compound 129896798), L-Tyrosine (ChEBI 17895), DET (PubChem-compound 6325056), NMN (ChEBI 16171), 2-AAPA (PubChem-compound 11409146), DCA (PubChem-compound 25975), BPTES (CAS 314045-39-1), AZD8055 (CHEBI:91329), GSSG (ChEMBL compound 1372), XCT790 (Wikidata Q8041720), Glutathione (CHEBI:57925), L-OH, Citric acid (HMDB0000094), Etomoxir (PubChem-compound 9840324), Acetate (ChEBI 30089), Indole-5,6-quinone (ChEBI 27406), Glucose (HMDB0000122), AZD2014 (HMDB0248783), NADPH (HMDB00221), FA-CoA (ChEBI 83139), NAM (CHEBI:17154), 2-Deoxy-D-glucose (CHEBI:15866), Gamitrinib (PubChem-compound 25232582), L-DOPA (ChEBI 15765), AZD3965 (CAS 1448671-31-5), MTyr-OANPs, Pyruvate (HMDB0000243), Lactate (HMDB0000190), P-enolpyruvate (HMDB0000263), Fructose 6P (CHEBI:61527), Acetyl-CoA (HMDB0001206), Glucose-6P (CHEBI:75052), Isocitric acid (HMDB0000193), alpha-Ketoglutaric acid (HMDB0000208), succinyl-CoA (HMDB0001022), Succinate (HMDB0000254), Fumarate (HMDB0000134), Malate (HMDB0000744), Oxaloacetate (HMDB0000223), Glutamate (CHEBI:14321), Glutamine (ChEBI 18050), CB-839 (PubChem-compound 71577426), L-DON (PubChem-compound 9087), Fructose 1,6-bisphosphate (HMDB0001058), NADP (CHEBI:18009), DETD-35 (PubChem-compound 129294656), L-OOH, GMKX1778 (CAS 200484-11-3), NAD (HMDB00902), Phenformin (HMDB15050)

Linked pathways: Electron transport chain: OXPHOS system in mitochondria; TCA cycle
Notes on components:
- Trap1: Mitochondrial Hsp90
- Glucose-6P: Glucose-6-Phosphate (2-)
Literature for components:
- FK866: PMID 29309612
- DET: PMID 35231572
- 2-AAPA: PMID 30086340
- Acss1: PMID 39579354
- DCA: PMID 31375515
- BPTES: PMID 26699902
- AZD8055: PMID 25297634
- XCT790: PMID 37758066
- Etomoxir: PMID 37419033
- 2-Deoxy-D-glucose: PMID 25218591, 39536973
- Gamitrinib: PMID 27043285
- MTyr-OANPs: PMID 38862714
- Glutamine: PMID 32620791
- CB-839: PMID 34862480
- L-DON: PMID 26139106
- Rps6ka1: PMID 29440170
- Braf: PMID 23477830
References:
- Zhang D et al. (2014) 2-Deoxy-D-glucose targeting of glucose metabolism in cancer cells as a potential therapy. Cancer Lett. PMID 25218591
- Rodrigues MF et al. (2016) Enhanced OXPHOS, glutaminolysis and β-oxidation constitute the metastatic phenotype of melanoma cells. Biochem J. PMID 26699902
- Ishak Gabra MB et al. (2020) Dietary glutamine supplementation suppresses epigenetically-activated oncogenic pathways to inhibit melanoma tumour growth. Nat Commun. PMID 32620791
- Chen Y et al. (2024) Nutrient-delivery and metabolism reactivation therapy for melanoma. Nat Nanotechnol. PMID 38862714
- Stine ZE et al. (2022) Targeting cancer metabolism in the era of precision oncology. Nat Rev Drug Discov. PMID 34862480
- Li X et al. (2018) Glutathione reductase-mediated thiol oxidative stress suppresses metastasis of murine melanoma cells. Free Radic Biol Med. PMID 30086340
- Jeong DI et al. (2025) Cellulose nanocrystal-annealed hydrogel system for local chemo-metabolic therapy of melanoma. J Control Release. PMID 39536973
- Hernandez-Davies JE et al. (2015) Vemurafenib resistance reprograms melanoma cells towards glutamine dependence. J Transl Med. PMID 26139106
- Shin S et al. (2023) Fatty acid oxidation supports melanoma cell migration through autophagy regulation. Biochem Biophys Res Commun. PMID 37419033
- Gopal YN et al. (2014) Inhibition of mTORC1/2 overcomes resistance to MAPK pathway inhibitors mediated by PGC1α and oxidative phosphorylation in melanoma. Cancer Res. PMID 25297634
- Fontana F et al. (2024) PGC1-α-driven mitochondrial biogenesis contributes to a cancer stem cell phenotype in melanoma. Biochim Biophys Acta Mol Basis Dis. PMID 37758066
- Shen D et al. (2025) Metabolic reprogramming in melanoma therapy. Cell Death Discov. PMID 40617808
- Zhang G et al. (2016) Targeting mitochondrial biogenesis to overcome drug resistance to MAPK inhibitors. J Clin Invest. PMID 27043285
- Aloia A et al. (2019) A Fatty Acid Oxidation-dependent Metabolic Shift Regulates the Adaptation of BRAF-mutated Melanoma to MAPK Inhibitors. Clin Cancer Res. PMID 31375515
- Houles T et al. (2018) RSK Regulates PFK-2 Activity to Promote Metabolic Rewiring in Melanoma. Cancer Res. PMID 29440170
- Haq R et al. (2013) Oncogenic BRAF regulates oxidative metabolism via PGC1α and MITF. Cancer Cell. PMID 23477830
- Audrito V et al. (2018) Nicotinamide Phosphoribosyltransferase (NAMPT) as a Therapeutic Target in BRAF-Mutated Metastatic Melanoma. J Natl Cancer Inst. PMID 29309612
- Hlavaty SI et al. (2024) ACSS1-dependent acetate utilization rewires mitochondrial metabolism to support AML and melanoma tumor growth and metastasis. Cell Rep. PMID 39579354
- Chang MT et al. (2022) Phyto-sesquiterpene lactones DET and DETD-35 induce ferroptosis in vemurafenib sensitive and resistant melanoma via GPX4 inhibition and metabolic reprogramming. Pharmacol Res. PMID 35231572